# Protein modification > targeting peptide maturation > endomembrane system > SPC endoplasmic signal peptidase complex > component SPCs3

Organism: Marchantia polymorpha
Source: MapMan bin assignment (MapMan store resource 538)

Genes assigned to this bin (1):
- mapoly0014s0146

Identifier: 18.11.1.1.4
Parent bin: Protein modification > targeting peptide maturation > endomembrane system > SPC endoplasmic signal peptidase complex
